Organism: Azotobacter vinelandii DJ ATCC BAA-1303, genome GCF_000021045.1 (Gammaproteobacteria); 7 of 10 orthologous groups of one pathway present.

- ThrA, Homoserine dehydrogenase (COG0460; EC 1.1.1.3): AVIN_RS18005 (WP_041807379.1, 434 aa)
- MetC, Cystathionine gamma-synthase (COG0626; EC 2.5.1.48): AVIN_RS15505 (WP_012701943.1, 403 aa), AVIN_RS19985 (WP_012702873.1, 396 aa)
- MET2, Homoserine O-acetyltransferase (COG2021; EC 2.3.1.31): AVIN_RS01475 (WP_012698992.1, 379 aa)
- MetE, Methionine synthase II (cobalamin-independent) (COG0620; EC 2.1.1.14): AVIN_RS06360 (WP_012700034.1, 763 aa)
- MetH1, Methionine synthase I (cobalamin-dependent), methyltransferase domain (COG0646; EC 2.1.1.13): AVIN_RS13345 (WP_041807243.1, 1233 aa)
- MetH2, Methionine synthase I, cobalamin-binding domain (COG1410; EC 2.1.1.13): AVIN_RS13345 (WP_041807243.1, 1233 aa)
- MetK, S-adenosylmethionine synthetase (COG0192; EC 2.5.1.6): AVIN_RS02590 (WP_012699234.1, 396 aa)
Not found in this genome: MetA (COG1897), MET17 (COG2873), MetK2 (COG1812)

Pathway or system: Methionine biosynthesis.
